3,4-dihydroxybenzoate biosynthesis in Arcicella aurantiaca

Class: Aromatic compound metabolism. Proteins placed by automatic annotation (unreviewed entries).

Sub-pathway: 3,4-dihydroxybenzoate from 3-dehydroquinate
Step 2 of 2: 3-dehydroshikimate dehydratase (EC 4.2.1.118). Genes: LV89_04313 (A0A316DH20)
  3-dehydroshikimate = 3,4-dihydroxybenzoate + H2O [RHEA:24848]
